Amino sugar and nucleotide sugar metabolism - Alteromonas macleodii English Channel 673
KEGG pathway amg00520
Organism: Alteromonas macleodii English Channel 673 (Prokaryotes > Bacteria > other Gammaproteobacteria > Alteromonas)
Genes are placed on KEGG's reference pathway by orthology. The organism may not use every step.
Class: Metabolism > Glycan biosynthesis and metabolism

[UDP-MurNAc biosynthesis, Fru-6P => UDP-MurNAc (module M00995, complete in this genome)]
Step 1: D-Fructose 6-phosphate => D-Glucosamine 6-phosphate. L-Glutamine + D-Fructose 6-phosphate <=> L-Glutamate + D-Glucosamine 6-phosphate (R00768, EC 2.6.1.16). Catalysed by glutamine---fructose-6-phosphate transaminase (isomerizing): AMEC673_14180, AMEC673_18515.
Step 2: D-Glucosamine 6-phosphate <=> alpha-D-Glucosamine 1-phosphate. alpha-D-Glucosamine 1-phosphate <=> D-Glucosamine 6-phosphate (R02060, EC 5.4.2.10). Catalysed by phosphoglucosamine mutase: glmM (AMEC673_08765).
Step 3: alpha-D-Glucosamine 1-phosphate => N-Acetyl-alpha-D-glucosamine 1-phosphate. Acetyl-CoA + alpha-D-Glucosamine 1-phosphate <=> CoA + N-Acetyl-alpha-D-glucosamine 1-phosphate (R05332, EC 2.3.1.157). Catalysed by bifunctional UDP-N-acetylglucosamine pyrophosphorylase / glucosamine-1-phosphate N-acetyltransferase: AMEC673_18530.
Step 4: N-Acetyl-alpha-D-glucosamine 1-phosphate => UDP-N-acetyl-alpha-D-glucosamine. UTP + N-Acetyl-alpha-D-glucosamine 1-phosphate <=> Diphosphate + UDP-N-acetyl-alpha-D-glucosamine (R00416, EC 2.7.7.23). Catalysed by bifunctional UDP-N-acetylglucosamine pyrophosphorylase / glucosamine-1-phosphate N-acetyltransferase: AMEC673_18530.
Step 5: UDP-N-acetyl-alpha-D-glucosamine => UDP-N-acetyl-3-(1-carboxyvinyl)-D-glucosamine. Phosphoenolpyruvate + UDP-N-acetyl-alpha-D-glucosamine <=> UDP-N-acetyl-3-(1-carboxyvinyl)-D-glucosamine + Orthophosphate (R00660, EC 2.5.1.7). Catalysed by UDP-N-acetylglucosamine 1-carboxyvinyltransferase: AMEC673_03690.
Step 6: UDP-N-acetyl-3-(1-carboxyvinyl)-D-glucosamine => UDP-N-acetylmuramate. UDP-N-acetylmuramate + NAD+ <=> UDP-N-acetyl-3-(1-carboxyvinyl)-D-glucosamine + NADH + H+ (R03191, EC 1.3.1.98). Catalysed by UDP-N-acetylmuramate dehydrogenase: murB (AMEC673_16770). Alternatively: UDP-N-acetylmuramate + NADP+ <=> UDP-N-acetyl-3-(1-carboxyvinyl)-D-glucosamine + NADPH + H+ (R03192, EC 1.3.1.98). Catalysed by UDP-N-acetylmuramate dehydrogenase: murB.

[UDP-Glc biosynthesis, Glc => UDP-Glc (module M00549, complete in this genome)]
Step 1: alpha-D-Glucose => alpha-D-Glucose 6-phosphate. ATP + alpha-D-Glucose <=> ADP + alpha-D-Glucose 6-phosphate (R01786, EC 2.7.1.2). Catalysed by glucokinase: AMEC673_11530.
Step 2: alpha-D-Glucose 6-phosphate <=> D-Glucose 1-phosphate. D-Glucose 1-phosphate <=> alpha-D-Glucose 6-phosphate (R00959, EC 5.4.2.2). Catalysed by phosphoglucomutase: AMEC673_07030.
Step 3: D-Glucose 1-phosphate <=> UDP-glucose. UTP + D-Glucose 1-phosphate <=> Diphosphate + UDP-glucose (R00289, EC 2.7.7.9). Catalysed by UTP--glucose-1-phosphate uridylyltransferase: AMEC673_04460.

[GDP-Man biosynthesis, Fru-6P => GDP-Man (module M01000, complete in this genome)]
Step 1: D-Fructose 6-phosphate <=> D-Mannose 6-phosphate. D-Mannose 6-phosphate <=> D-Fructose 6-phosphate (R00772, EC 5.3.1.8). Catalysed by mannose-1-phosphate guanylyltransferase / mannose-6-phosphate isomerase: AMEC673_16825, AMEC673_07380.
Step 2: D-Mannose 6-phosphate <=> D-Mannose 1-phosphate (R01818, EC 5.4.2.8). Catalysed by phosphomannomutase: AMEC673_09395.
Step 3: D-Mannose 1-phosphate <=> GDP-mannose. GTP + D-Mannose 1-phosphate <=> Diphosphate + GDP-mannose (R00885, EC 2.7.7.13). Catalysed by mannose-1-phosphate guanylyltransferase: AMEC673_07380; mannose-1-phosphate guanylyltransferase / mannose-6-phosphate isomerase: AMEC673_16825, AMEC673_07380.

[UDP-Gal biosynthesis, Gal => UDP-Gal (module M00554, complete in this genome)]
Step 1: alpha-D-Galactose => alpha-D-Galactose 1-phosphate. ATP + alpha-D-Galactose <=> ADP + alpha-D-Galactose 1-phosphate (R01092, EC 2.7.1.6). Catalysed by galactokinase: AMEC673_00945.
Step 2: alpha-D-Galactose 1-phosphate <=> UDP-alpha-D-galactose. UDP-glucose + alpha-D-Galactose 1-phosphate <=> D-Glucose 1-phosphate + UDP-alpha-D-galactose (R00955, EC 2.7.7.12). Catalysed by UDPglucose--hexose-1-phosphate uridylyltransferase: AMEC673_00940.

[UDP-GlcA/GalA biosynthesis, UDP-Glc => UDP-GlcA => UDP-GalA (module M00999, complete in this genome)]
Step 1: UDP-glucose => UDP-glucuronate. UDP-glucose + H2O + 2 NAD+ <=> UDP-glucuronate + 2 NADH + 2 H+ (R00286, EC 1.1.1.22). Catalysed by UDPglucose 6-dehydrogenase: AMEC673_16830.
Step 2: UDP-glucuronate <=> UDP-D-galacturonate (R01385, EC 5.1.3.6). Catalysed by UDP-glucuronate 4-epimerase: AMEC673_13375.

[Further reactions]
  1,6-Anhydro-N-acetyl-beta-muramate => N-Acetylmuramic acid 6-phosphate. ATP + 1,6-Anhydro-N-acetyl-beta-muramate + H2O <=> ADP + N-Acetylmuramic acid 6-phosphate (R12755, EC 2.7.1.170). Catalysed by anhydro-N-acetylmuramic acid kinase: anmK (AMEC673_15185).
  UDP-glucose <=> UDP-alpha-D-galactose (R00291, EC 5.1.3.2). Catalysed by UDP-glucose 4-epimerase: AMEC673_04405.
  N-Acetyl-D-glucosamine 6-phosphate => D-Glucosamine 6-phosphate. N-Acetyl-D-glucosamine 6-phosphate + H2O <=> D-Glucosamine 6-phosphate + Acetate (R02059, EC 3.5.1.25). Catalysed by N-acetylglucosamine-6-phosphate deacetylase: AMEC673_04110, AMEC673_14175.
  N-Acetyl-D-glucosamine => N-Acetyl-D-glucosamine 6-phosphate. Protein N(pi)-phospho-L-histidine + N-Acetyl-D-glucosamine <=> Protein histidine + N-Acetyl-D-glucosamine 6-phosphate (R05199, EC 2.7.1.193). Catalysed by sugar PTS system EIIA component: AMEC673_07085.
  D-Glucosamine => D-Glucosamine 6-phosphate. ATP + D-Glucosamine <=> ADP + D-Glucosamine 6-phosphate (R01961, EC 2.7.1.8). Catalysed by glucosamine kinase: AMEC673_04105, AMEC673_14185.
  Chitobiose => N-Acetyl-D-glucosamine. Chitobiose + H2O <=> 2 N-Acetyl-D-glucosamine (R00022, EC 3.2.1.52). Catalysed by beta-N-acetylhexosaminidase: AMEC673_02230, AMEC673_07550; hexosaminidase: AMEC673_14190.
  N-Acetylmuramic acid 6-phosphate <=> N-Acetyl-D-glucosamine 6-phosphate. (R)-Lactate + N-Acetyl-D-glucosamine 6-phosphate <=> N-Acetylmuramic acid 6-phosphate + H2O (R08555, EC 4.2.1.126). Catalysed by N-acetylmuramic acid 6-phosphate etherase: AMEC673_02245.
  N-Acetylmuramate => N-Acetylmuramic acid 6-phosphate. N-Acetylmuramate + Protein N(pi)-phospho-L-histidine <=> N-Acetylmuramic acid 6-phosphate + Protein histidine (R08559, EC 2.7.1.192). Catalysed by sugar PTS system EIIA component: AMEC673_07085.
  alpha-D-Glucose 6-phosphate <=> beta-D-Fructose 6-phosphate (R02740, EC 5.3.1.9). Catalysed by glucose-6-phosphate isomerase: pgi (AMEC673_14790).
  alpha-D-Glucose 6-phosphate <=> D-Fructose 6-phosphate (R13199, EC 5.3.1.9). Catalysed by glucose-6-phosphate isomerase: pgi.
  D-Glucose 1-phosphate <=> ADP-glucose. ATP + D-Glucose 1-phosphate <=> Diphosphate + ADP-glucose (R00948, EC 2.7.7.27). Catalysed by glucose-1-phosphate adenylyltransferase: glgC (AMEC673_07645).
  D-Glucose 1-phosphate => dTDP-glucose. dTTP + D-Glucose 1-phosphate <=> Diphosphate + dTDP-glucose (R02328, EC 2.7.7.24). Catalysed by glucose-1-phosphate thymidylyltransferase: AMEC673_16855.
  D-Fructose => D-Fructose 6-phosphate. ATP + D-Fructose <=> ADP + D-Fructose 6-phosphate (R00760, EC 2.7.1.4). Catalysed by fructokinase: AMEC673_17845.
  D-Glucose => alpha-D-Glucose 6-phosphate. Protein N(pi)-phospho-L-histidine + D-Glucose <=> Protein histidine + alpha-D-Glucose 6-phosphate (R02738, EC 2.7.1.199). Catalysed by sugar PTS system EIIA component: AMEC673_07085.

[Compounds on the reference map, across all species]
UDP-glucose; D-Glucose; UDP-N-acetyl-alpha-D-glucosamine; UDP-alpha-D-galactose; D-Fructose 6-phosphate; D-Fructose; GDP-mannose; D-Glucose 1-phosphate; N-Acetyl-D-glucosamine; D-Mannose; UDP-glucuronate; D-Xylose; UDP-D-xylose; D-Glucuronate; UDP-N-acetyl-D-galactosamine; D-Arabinose; L-Arabinose; alpha-D-Glucose; D-Mannose 6-phosphate; GDP-L-fucose; D-Glucosamine; D-Galacturonate; D-Glucosamine 6-phosphate; N-Acetyl-D-glucosamine 6-phosphate; GDP-glucose; alpha-D-Galactose 1-phosphate; Chitin; ADP-glucose; CDP-glucose; UDP-D-galacturonate; D-Mannose 1-phosphate; N-Acetyl-D-mannosamine; alpha-D-Glucose 6-phosphate; Pectin; Chitosan; dTDP-glucose; UDP-L-arabinose; GDP-D-mannuronate; alpha-D-Galactose; L-Fucose; UDP-N-acetylmuramate; N-Acetyl-D-galactosamine; UDP-N-acetyl-D-mannosamine; UDP-apiose; Chitobiose; D-Galactosamine; GDP-L-galactose; 1,4-beta-D-Xylan; Arabinan; N-Acetylmuramate; L-Fucose 1-phosphate; UDP-alpha-D-galactofuranose; alpha-D-Xylose 1-phosphate; beta-L-Arabinose 1-phosphate; 1-Phospho-alpha-D-galacturonate; N-Acetyl-D-mannosamine 6-phosphate; N-Acetyl-alpha-D-glucosamine 1-phosphate; UDP-N-acetyl-3-(1-carboxyvinyl)-D-glucosamine; D-Glucuronate 1-phosphate; D-Glucosaminide; alpha-D-Glucosamine 1-phosphate; N-Acetyl-D-galactosamine 6-phosphate; D-Galactosamine 6-phosphate; UDP-6-sulfoquinovose; GDP-L-gulose; alpha-D-Arabinopyranose 1-phosphate; N-Acetylmuramic acid 6-phosphate; GDP-D-arabinopyranose; N-Acetyl-alpha-D-galactosamine 1-phosphate; UDP-L-arabinofuranose; 1,6-Anhydro-N-acetyl-beta-muramate; N-Acetylmuramic acid alpha-1-phosphate; alpha-D-Galactosamine 1-phosphate

[Modules complete in this genome]
  UDP-Glc biosynthesis, Glc => UDP-Glc (M00549)
  UDP-Gal biosynthesis, Gal => UDP-Gal (M00554)
  UDP-GlcNAc biosynthesis, prokaryotes, Fru-6P => UDP-GlcNAc (M00909)
  UDP-MurNAc biosynthesis, Fru-6P => UDP-MurNAc (M00995)
  UDP-GlcA/GalA biosynthesis, UDP-Glc => UDP-GlcA => UDP-GalA (M00999)
  GDP-Man biosynthesis, Fru-6P => GDP-Man (M01000)

[Related pathways]
  Glycolysis / Gluconeogenesis; Pentose and glucuronate interconversions; Fructose and mannose metabolism; Galactose metabolism; Ascorbate and aldarate metabolism; Starch and sucrose metabolism; Streptomycin biosynthesis; Polyketide sugar unit biosynthesis; Acarbose and validamycin biosynthesis; Lipopolysaccharide biosynthesis; Biosynthesis of various nucleotide sugars; Peptidoglycan biosynthesis
